Pyruvate metabolism in Chlamydophila pecorum E58
Subsystem of EMBL GEMs Chlamydophila pecorum E58, a genome-scale metabolic model of Chlamydophila pecorum E58. It holds 3 reactions.
The model file names no subsystems; reactions are grouped by the subsystem or pathway that their identifiers have in BiGG, VMH, KEGG or MetaCyc, so a group may be only a fragment of its pathway.

reaction | equation | compartment | EC | gene rule | PMID
Acetate kinase | Acetate + ATP ⇌ Acetyl phosphate + ADP | cytosol | 2.7.2.15 | - | -
Pyruvate synthase | CoA + 2 Flavodoxin semi oxidized + Pyruvate → Acetyl-CoA + CO2 + 2 Flavodoxin reduced + H+ | cytosol | - | - | -
Pyruvate Oxidase (2) | H+ + H2O + 1.5 O2 + Phosphate + Pyruvate → Acetyl phosphate + CO2 + 2 Hydrogen peroxide | cytosol | - | - | -